# Aminobenzoate degradation - Burkholderia thailandensis E254
KEGG pathway bthe00627
Organism: Burkholderia thailandensis E254 (Prokaryotes > Bacteria > Betaproteobacteria > Burkholderia)
Derived from the reference map by orthology, which does not show that the pathway is active here.
Class: Metabolism > Xenobiotics biodegradation and metabolism

Anthranilate degradation, anthranilate => catechol (module M00637, complete in this genome):
Step 1: Anthranilate => Catechol. Anthranilate + Oxygen + NADH + H+ <=> Catechol + Ammonia + CO2 + NAD+ (R00823, EC 1.14.12.1). Catalysed by anthranilate 1,2-dioxygenase large subunit: BTN_5268; anthranilate 1,2-dioxygenase small subunit: BTN_5269; anthranilate 1,2-dioxygenase ferredoxin component: ndoA (BTN_5270); anthranilate 1,2-dioxygenase ferredoxin reductase component: BTN_5271. Alternatively: Anthranilate + Oxygen + NADPH + H+ <=> Catechol + Ammonia + CO2 + NADP+ (R00825, EC 1.14.12.1). Catalysed by anthranilate 1,2-dioxygenase large subunit: BTN_5268; anthranilate 1,2-dioxygenase small subunit: BTN_5269; anthranilate 1,2-dioxygenase ferredoxin component: ndoA; anthranilate 1,2-dioxygenase ferredoxin reductase component: BTN_5271.

Further reactions:
* Anthranilate => Anthraniloyl-CoA. ATP + Anthranilate + CoA <=> AMP + Diphosphate + Anthraniloyl-CoA (R00982, EC 6.2.1.32). Catalysed by 2-aminobenzoate-CoA ligase: BTN_4342.
* Benzoyl phosphate => Benzoate. Benzoyl phosphate + H2O <=> Benzoate + Orthophosphate (R01421, EC 3.6.1.7). Catalysed by acylphosphatase: acyP (BTN_4652).
* 4-Hydroxybenzaldehyde => 4-Hydroxybenzoate. 4-Hydroxybenzaldehyde + NAD+ + H2O <=> 4-Hydroxybenzoate + NADH + H+ (R01293, EC 1.2.1.28). Catalysed by benzaldehyde dehydrogenase (NAD): BTN_1714.
* 4-Hydroxyphenylglyoxylate => 4-Hydroxybenzaldehyde. 4-Hydroxyphenylglyoxylate <=> 4-Hydroxybenzaldehyde + CO2 (R02672, EC 4.1.1.7). Catalysed by benzoylformate decarboxylase: mdlC (BTN_1713).
* alpha-Oxo-benzeneacetic acid => Benzaldehyde. alpha-Oxo-benzeneacetic acid <=> Benzaldehyde + CO2 (R01764, EC 4.1.1.7). Catalysed by benzoylformate decarboxylase: mdlC.
* Benzaldehyde => Benzoate. Benzaldehyde + NAD+ + H2O <=> Benzoate + NADH + H+ (R01419, EC 1.2.1.28). Catalysed by benzaldehyde dehydrogenase (NAD): BTN_1714.
* Phenol => 4-Hydroxybenzoate. 4-Hydroxybenzoate <=> Phenol + CO2 (R01238, EC 4.1.1.61). Catalysed by flavin prenyltransferase: BTN_634.
* Crotonoyl-CoA => (S)-3-Hydroxybutanoyl-CoA. (S)-3-Hydroxybutanoyl-CoA <=> Crotonoyl-CoA + H2O (R03026, EC 4.2.1.17). Catalysed by enoyl-CoA hydratase: BTN_598.
* Thiobenzamide => Thiobenzamide S-oxide. Thiobenzamide + Oxygen + NADPH + H+ <=> Thiobenzamide S-oxide + NADP+ + H2O (R07836, EC 1.14.13.-). Catalysed by monooxygenase: ethA (BTN_5186).
* Thiobenzamide S-oxide => Thiobenzamide S,S-dioxide. Thiobenzamide S-oxide + NADPH + H+ + Oxygen <=> Thiobenzamide S,S-dioxide + NADP+ + H2O (R07837, EC 1.14.13.-). Catalysed by monooxygenase: ethA.
* Benzamide => Benzoate. Benzamide + H2O <=> Benzoate + Ammonia (R05590, EC 3.5.1.4). Catalysed by amidase: BTN_2044, BTN_3438, BTN_3447, BTN_4740, BTN_5108, BTN_5496, BTN_854.

Modules complete in this genome:
* Anthranilate degradation, anthranilate => catechol (M00637)
